A KEGG organism pathway
Organism: Blautia argi (Prokaryotes > Bacteria > Clostridia > Blautia)
Genes are placed on KEGG's reference pathway by orthology. The organism may not use every step.

Reactions:
L-Glutamate => L-Glutamyl 5-phosphate. ATP + L-Glutamate <=> ADP + L-Glutamyl 5-phosphate (R00239, EC 2.7.2.11). Catalysed by glutamate 5-kinase: proB (DQQ01_09215).
L-Glutamyl 5-phosphate => L-Glutamate 5-semialdehyde. L-Glutamate 5-semialdehyde + Orthophosphate + NADP+ <=> L-Glutamyl 5-phosphate + NADPH + H+ (R03313, EC 1.2.1.41). Catalysed by glutamate-5-semialdehyde dehydrogenase: DQQ01_03055.

Name of this pathway: Carbapenem biosynthesis - Blautia argi
KEGG pathway blau00332
Class: Metabolism > Biosynthesis of other secondary metabolites
